Arginine biosynthesis - Echinicola vietnamensis
KEGG pathway evi00220
Organism: Echinicola vietnamensis (Prokaryotes > Bacteria > Bacteroidota > Echinicola)
Derived from the reference map by orthology, which does not show that the pathway is active here.
Class: Metabolism > Amino acid metabolism

Arginine biosynthesis, glutamate => acetylcitrulline => arginine (module M00845, partly present)
1) L-Glutamate => N-Acetyl-L-glutamate. Reaction R00259. No gene is listed for this step.
2) N-Acetyl-L-glutamate => N-Acetyl-L-glutamate 5-phosphate. ATP + N-Acetyl-L-glutamate <=> ADP + N-Acetyl-L-glutamate 5-phosphate (R02649, EC 2.7.2.8). Catalysed by acetylglutamate kinase: Echvi_3850.
3) N-Acetyl-L-glutamate 5-phosphate => N-Acetyl-L-glutamate 5-semialdehyde. N-Acetyl-L-glutamate 5-semialdehyde + Orthophosphate + NADP+ <=> N-Acetyl-L-glutamate 5-phosphate + NADPH + H+ (R03443, EC 1.2.1.38). Catalysed by N-acetyl-gamma-glutamyl-phosphate reductase: Echvi_3847.
4) N-Acetyl-L-glutamate 5-semialdehyde => N-Acetylornithine. N-Acetylornithine + 2-Oxoglutarate <=> N-Acetyl-L-glutamate 5-semialdehyde + L-Glutamate (R02283, EC 2.6.1.11). Catalysed by acetylornithine/N-succinyldiaminopimelate aminotransferase: Echvi_3848.
5) N-Acetylornithine + Carbamoyl phosphate => N-Acetyl-L-citrulline. Reaction R07245. No gene is listed for this step.
6) N-Acetyl-L-citrulline => L-Citrulline. N-Acetyl-L-citrulline + H2O <=> Acetate + L-Citrulline (R09107, EC 3.5.1.16). Catalysed by acetylornithine deacetylase: Echvi_3851.
7) L-Citrulline + L-Aspartate => N-(L-Arginino)succinate. ATP + L-Citrulline + L-Aspartate <=> AMP + Diphosphate + N-(L-Arginino)succinate (R01954, EC 6.3.4.5). Catalysed by argininosuccinate synthase: Echvi_3846.
8) N-(L-Arginino)succinate => L-Arginine + Fumarate. N-(L-Arginino)succinate <=> Fumarate + L-Arginine (R01086, EC 4.3.2.1). Catalysed by argininosuccinate lyase: Echvi_3852.

Ornithine-ammonia cycle (module M00978, partly present)
1) Ammonia => L-Glutamine. ATP + L-Glutamate + Ammonia <=> ADP + Orthophosphate + L-Glutamine (R00253, EC 6.3.1.2). Catalysed by glutamine synthetase: Echvi_2357.
2) L-Glutamine => Carbamoyl phosphate. 2 ATP + L-Glutamine + HCO3- + H2O <=> 2 ADP + Orthophosphate + L-Glutamate + Carbamoyl phosphate (R00575, EC 6.3.5.5). Catalysed by carbamoyl-phosphate synthase large subunit: Echvi_0768; carbamoyl-phosphate synthase small subunit: Echvi_0226.
3) Carbamoyl phosphate => L-Citrulline. Reaction R01398. No gene is listed for this step.
4) L-Citrulline => N-(L-Arginino)succinate. Reaction R01954 (Echvi_3846), as in step 7 of module M00845.
5) N-(L-Arginino)succinate => L-Arginine. Reaction R01086 (Echvi_3852), as in step 8 of module M00845.
6) L-Arginine => CO2 + Ammonia. Reaction R13308. No gene is listed for this step.

Further reactions
  N-Acetylornithine => L-Ornithine. N-Acetylornithine + H2O <=> Acetate + L-Ornithine (R00669, EC 3.5.1.16). Catalysed by acetylornithine deacetylase: Echvi_3851.
  L-Arginine => L-Ornithine + Urea. L-Arginine + H2O <=> L-Ornithine + Urea (R00551, EC 3.5.3.1). Catalysed by arginase: Echvi_2468.
  L-Glutamate <=> Ammonia. L-Glutamate + NAD+ + H2O <=> 2-Oxoglutarate + Ammonia + NADH + H+ (R00243, EC 1.4.1.3). Catalysed by glutamate dehydrogenase (NAD(P)+): Echvi_1535.
  L-Glutamate <=> Ammonia. L-Glutamate + NADP+ + H2O <=> 2-Oxoglutarate + Ammonia + NADPH + H+ (R00248, EC 1.4.1.3). Catalysed by glutamate dehydrogenase (NAD(P)+): Echvi_1535.
  L-Arginine <=> L-Citrulline. L-Arginine + H2O <=> L-Citrulline + Ammonia (R00552, EC 3.5.3.6). Catalysed by arginine deiminase: Echvi_0116.
  L-Glutamine => Ammonia. L-Glutamine + H2O <=> L-Glutamate + Ammonia (R00256, EC 6.3.5.5). Catalysed by carbamoyl-phosphate synthase large subunit: Echvi_0768; carbamoyl-phosphate synthase small subunit: Echvi_0226.
  2-Oxoglutarate => L-Glutamate. L-Alanine + 2-Oxoglutarate <=> Pyruvate + L-Glutamate (R00258, EC 2.6.1.2). Catalysed by alanine-synthesizing transaminase: Echvi_0032.
  2-Oxoglutarate => L-Glutamate. L-Aspartate + 2-Oxoglutarate <=> Oxaloacetate + L-Glutamate (R00355, EC 2.6.1.1). Catalysed by aspartate aminotransferase: Echvi_0675.
